A KEGG organism pathway
Organism: Clostridium beijerinckii NCIMB 8052 (Prokaryotes > Bacteria > Clostridia > Clostridium)
Genes are placed on KEGG's reference pathway by orthology. The organism may not use every step.

Interactions and regulation (reference wiring, genes placed by orthology)
Cbei_1098 [iscS]/Cbei_1312 [iscS] activates Cbei_1313 [thiI].
Cbei_1313 [thiI] binds Cbei_0647 [thiF].
Cbei_1518 [thiS] activates Cbei_0647 [thiF].

Genes
Cbei_1098: aminotransferase, class V [K04487; EC 2.8.1.7]
Cbei_1312: aminotransferase, class V [K04487; EC 2.8.1.7]
Cbei_1100: tRNA (5-methylaminomethyl-2-thiouridylate)-methyltransferase [K00566; EC 2.8.1.13]
Cbei_1989: molybdenum cofactor biosynthesis protein A [K03639; EC 4.1.99.22]
Cbei_3793: molybdenum cofactor biosynthesis protein A [K03639; EC 4.1.99.22]
Cbei_3792: molybdenum cofactor biosynthesis protein C [K03637; EC 4.6.1.17]
Cbei_1990: molybdenum cofactor biosynthesis protein C [K03637; EC 4.6.1.17]
Cbei_3803: molybdenum cofactor synthesis domain [K03831; EC 2.7.7.75]
Cbei_1313: thiamine biosynthesis/tRNA modification protein ThiI [K03151; EC 2.8.1.4]
Cbei_1518: thiamine biosynthesis protein ThiS [K03154]
Cbei_0647: thiamine biosynthesis protein ThiF [K03148; EC 2.7.7.73]

This pathway is Sulfur relay system - Clostridium beijerinckii NCIMB 8052.
KEGG pathway cbe04122
Class: Genetic Information Processing > Folding, sorting and degradation
